Zpz_sc01317.1.g00150.1.am.mk targets (part 15 of 18)
Zoysia pacifica, PlantRegMap

Genes with the motif in their promoter, continued:
Zpz_sc05000.1.g00050.1.am.mk, Zpz_sc04314.1.g00020.1.am.mk, Zpz_sc00054.1.g00160.1.am.mk, Zpz_sc00012.1.g00440.1.am.mkhc, Zpz_sc04012.1.g00050.1.sm.mkhc, Zpz_sc03055.1.g00120.1.am.mk, Zpz_sc00153.1.g00080.1.sm.mkhc, Zpz_sc00240.1.g00050.1.sm.mkhc, Zpz_sc03528.1.g00060.1.sm.mkhc, Zpz_sc00414.1.g00060.1.sm.mk, Zpz_sc00844.1.g00260.1.am.mk, Zpz_sc00030.1.g00660.1.sm.mk, Zpz_sc00221.1.g00040.1.sm.mkhc, Zpz_sc00086.1.g00440.1.sm.mkhc, Zpz_sc00155.1.g00330.1.am.mkhc, Zpz_sc01121.1.g00130.1.am.mk, Zpz_sc00278.1.g00440.1.am.mkhc, Zpz_sc03613.1.g00020.1.sm.mk, Zpz_sc00022.1.g00760.1.sm.mk, Zpz_sc00274.1.g00290.1.sm.mk, Zpz_sc04905.1.g00030.1.am.mk, Zpz_sc01731.1.g00030.1.am.mk, Zpz_sc05176.1.g00020.1.am.mk, Zpz_sc00031.1.g00210.1.sm.mk, Zpz_sc04454.1.g00030.1.sm.mk,
Zpz_sc02844.1.g00070.1.am.mk, Zpz_sc03599.1.g00020.1.sm.mkhc, Zpz_sc00054.1.g00110.1.sm.mkhc, Zpz_sc01345.1.g00080.1.sm.mkhc, Zpz_sc00487.1.g00030.1.am.mk, Zpz_sc00168.1.g00650.1.sm.mkhc, Zpz_sc00249.1.g00130.1.am.mkhc, Zpz_sc03018.1.g00150.1.am.mkhc, Zpz_sc00013.1.g00400.1.am.mkhc, Zpz_sc02577.1.g00060.1.sm.mk, Zpz_sc04209.1.g00010.1.am.mk, Zpz_sc00802.1.g00150.1.sm.mkhc, Zpz_sc00137.1.g00100.1.am.mk, Zpz_sc00026.1.g00130.1.am.mk, Zpz_sc00528.1.g00190.1.sm.mk, Zpz_sc03625.1.g00040.1.am.mkhc, Zpz_sc00946.1.g00140.1.sm.mkhc, Zpz_sc00889.1.g00100.1.sm.mkhc, Zpz_sc00385.1.g00460.1.sm.mkhc, Zpz_sc00104.1.g00670.1.sm.mk, Zpz_sc00681.1.g00040.1.sm.mkhc, Zpz_sc05712.1.g00010.1.am.mk, Zpz_sc00362.1.g00240.1.sm.mkhc, Zpz_sc00242.1.g00350.1.sm.mk, Zpz_sc05055.1.g00020.1.sm.mkhc,
Zpz_sc00621.1.g00160.1.am.mk, Zpz_sc01211.1.g00130.1.sm.mk, Zpz_sc00510.1.g00170.1.sm.mk, Zpz_sc00260.1.g00020.1.sm.mkhc, Zpz_sc00020.1.g00850.1.sm.mkhc, Zpz_sc00024.1.g00020.1.am.mk, Zpz_sc00382.1.g00430.1.am.mk, Zpz_sc01421.1.g00040.1.sm.mk, Zpz_sc00706.1.g00210.1.am.mk, Zpz_sc00045.1.g00310.1.es.mkhc, Zpz_sc02021.1.g00110.1.am.mk, Zpz_sc03960.1.g00060.1.sm.mkhc, Zpz_sc00235.1.g00540.1.am.mkhc, Zpz_sc01615.1.g00030.1.sm.mk, Zpz_sc00418.1.g00180.1.sm.mk, Zpz_sc01431.1.g00150.1.am.mk, Zpz_sc03864.1.g00040.1.am.mk, Zpz_sc00123.1.g00370.1.am.mk, Zpz_sc01508.1.g00020.1.es.mkhc, Zpz_sc00847.1.g00140.1.sm.mk, Zpz_sc00077.1.g00620.1.am.mk, Zpz_sc00628.1.g00160.1.sm.mk, Zpz_sc07817.1.g00010.1.am.mk, Zpz_sc00831.1.g00150.1.sm.mk, Zpz_sc02095.1.g00080.1.sm.mk,
Zpz_sc00569.1.g00080.1.am.mk, Zpz_sc03600.1.g00010.1.am.mk, Zpz_sc03741.1.g00010.1.sm.mk, Zpz_sc01067.1.g00170.1.am.mk, Zpz_sc00493.1.g00040.1.am.mk, Zpz_sc00346.1.g00340.1.sm.mk, Zpz_sc03914.1.g00030.1.am.mkhc, Zpz_sc01715.1.g00030.1.sm.mkhc, Zpz_sc00829.1.g00090.1.sm.mkhc, Zpz_sc00240.1.g00080.1.sm.mk, Zpz_sc00448.1.g00320.1.am.mk, Zpz_sc00196.1.g00500.1.sm.mkhc, Zpz_sc01879.1.g00190.1.sm.mkhc, Zpz_sc01350.1.g00110.1.am.mk, Zpz_sc01476.1.g00050.1.sm.mkhc, Zpz_sc09712.1.g00010.1.am.mk, Zpz_sc03275.1.g00050.1.sm.mkhc, Zpz_sc01159.1.g00170.1.sm.mkhc, Zpz_sc00361.1.g00420.1.am.mk, Zpz_sc00003.1.g00320.1.sm.mkhc, Zpz_sc05085.1.g00010.1.am.mk, Zpz_sc00013.1.g00590.1.sm.mkhc, Zpz_sc00192.1.g00430.1.sm.mk, Zpz_sc00835.1.g00190.1.sm.mkhc, Zpz_sc00113.1.g00520.1.am.mk,
Zpz_sc00084.1.g00170.1.sm.mkhc, Zpz_sc00800.1.g00320.1.sm.mkhc, Zpz_sc04850.1.g00030.1.sm.mk, Zpz_sc00475.1.g00280.1.am.mkhc, Zpz_sc01189.1.g00210.1.am.mk, Zpz_sc00718.1.g00040.1.sm.mk, Zpz_sc01101.1.g00130.1.sm.mkhc, Zpz_sc07493.1.g00020.1.am.mk, Zpz_sc04280.1.g00070.1.sm.mk, Zpz_sc02465.1.g00070.1.sm.mkhc, Zpz_sc02717.1.g00100.1.am.mk, Zpz_sc03070.1.g00020.1.sm.mkhc, Zpz_sc00928.1.g00250.1.am.mk, Zpz_sc01678.1.g00060.1.am.mk, Zpz_sc02113.1.g00180.1.am.mk, Zpz_sc00020.1.g00930.1.am.mk, Zpz_sc00373.1.g00310.1.sm.mkhc, Zpz_sc02440.1.g00040.1.am.mk, Zpz_sc00889.1.g00110.1.sm.mk, Zpz_sc00418.1.g00190.1.sm.mkhc, Zpz_sc03689.1.g00060.1.am.mk, Zpz_sc01037.1.g00030.1.sm.mk, Zpz_sc00974.1.g00050.1.am.mk, Zpz_sc00165.1.g00130.1.sm.mk, Zpz_sc02475.1.g00100.1.sm.mk,
Zpz_sc04482.1.g00020.1.am.mk, Zpz_sc00514.1.g00080.1.am.mk, Zpz_sc00035.1.g00840.1.am.mk, Zpz_sc00532.1.g00040.1.am.mk, Zpz_sc05403.1.g00010.1.am.mk, Zpz_sc01010.1.g00040.1.am.mkhc, Zpz_sc00533.1.g00120.1.am.mk, Zpz_sc00059.1.g00110.1.am.mk, Zpz_sc01404.1.g00020.1.am.mk, Zpz_sc03120.1.g00010.1.sm.mk, Zpz_sc01086.1.g00080.1.sm.mkhc, Zpz_sc00774.1.g00060.1.sm.mkhc, Zpz_sc00584.1.g00120.1.sm.mk, Zpz_sc03765.1.g00050.1.sm.mkhc, Zpz_sc00132.1.g00300.1.sm.mk, Zpz_sc01020.1.g00030.1.am.mkhc, Zpz_sc01250.1.g00060.1.sm.mk, Zpz_sc01202.1.g00020.1.sm.mkhc, Zpz_sc02446.1.g00100.1.sm.mk, Zpz_sc00313.1.g00050.1.am.mkhc, Zpz_sc00338.1.g00210.1.am.mk, Zpz_sc00244.1.g00400.1.sm.mk, Zpz_sc05425.1.g00030.1.sm.mk, Zpz_sc00431.1.g00050.1.am.mk, Zpz_sc03187.1.g00040.1.sm.mk,
Zpz_sc00095.1.g00350.1.sm.mkhc, Zpz_sc00107.1.g00550.1.sm.mkhc, Zpz_sc00399.1.g00090.1.am.mkhc, Zpz_sc02611.1.g00030.1.sm.mk, Zpz_sc01354.1.g00190.1.sm.mk, Zpz_sc03885.1.g00030.1.am.mkhc, Zpz_sc06634.1.g00010.1.am.mk, Zpz_sc02281.1.g00010.1.es.mkhc, Zpz_sc01247.1.g00070.1.am.mk, Zpz_sc04707.1.g00050.1.am.mk, Zpz_sc00346.1.g00440.1.sm.mk, Zpz_sc02227.1.g00040.1.sm.mk, Zpz_sc00845.1.g00340.1.sm.mk, Zpz_sc05431.1.g00020.1.am.mk, Zpz_sc02069.1.g00140.1.am.mkhc, Zpz_sc00058.1.g00320.1.sm.mkhc, Zpz_sc00362.1.g00010.1.sm.mkhc, Zpz_sc00052.1.g00300.1.am.mkhc, Zpz_sc05219.1.g00010.1.am.mk, Zpz_sc02240.1.g00010.1.sm.mk, Zpz_sc00185.1.g00090.1.sm.mkhc, Zpz_sc01145.1.g00220.1.sm.mkhc, Zpz_sc00171.1.g00640.1.sm.mkhc, Zpz_sc00564.1.g00060.1.am.mk, Zpz_sc01588.1.g00060.1.sm.mk,
Zpz_sc04142.1.g00020.1.am.mk, Zpz_sc00970.1.g00100.1.am.mkhc, Zpz_sc03353.1.g00060.1.am.mk, Zpz_sc00781.1.g00070.1.am.mk, Zpz_sc02344.1.g00090.1.sm.mk, Zpz_sc00351.1.g00270.1.sm.mk, Zpz_sc00491.1.g00240.1.am.mk, Zpz_sc00782.1.g00290.1.sm.mk, Zpz_sc05150.1.g00010.1.am.mk, Zpz_sc00518.1.g00280.1.sm.mkhc, Zpz_sc01814.1.g00070.1.am.mk, Zpz_sc09543.1.g00010.1.am.mk, Zpz_sc03354.1.g00050.1.am.mk, Zpz_sc00260.1.g00120.1.sm.mk, Zpz_sc03142.1.g00030.1.am.mk, Zpz_sc00987.1.g00020.1.sm.mkhc, Zpz_sc00154.1.g00250.1.sm.mk, Zpz_sc00205.1.g00060.1.sm.mkhc, Zpz_sc01913.1.g00050.1.sm.mk, Zpz_sc01051.1.g00090.1.sm.mk, Zpz_sc00200.1.g00550.1.am.mk, Zpz_sc00765.1.g00080.1.es.mkhc, Zpz_sc07094.1.g00010.1.am.mk, Zpz_sc01515.1.g00100.1.sm.mkhc, Zpz_sc04208.1.g00020.1.am.mk,
Zpz_sc02237.1.g00040.1.sm.mkhc, Zpz_sc00823.1.g00140.1.sm.mk, Zpz_sc01506.1.g00150.1.am.mk, Zpz_sc02409.1.g00060.1.am.mk, Zpz_sc02552.1.g00020.1.sm.mkhc, Zpz_sc00659.1.g00240.1.sm.mkhc, Zpz_sc01369.1.g00090.1.sm.mk, Zpz_sc00001.1.g00840.1.am.mk, Zpz_sc00330.1.g00210.1.sm.mk, Zpz_sc01689.1.g00140.1.am.mkhc, Zpz_sc09348.1.g00010.1.am.mk, Zpz_sc00227.1.g00150.1.sm.mkhc, Zpz_sc00239.1.g00040.1.am.mk, Zpz_sc01092.1.g00150.1.sm.mkhc, Zpz_sc00228.1.g00290.1.am.mk, Zpz_sc00955.1.g00230.1.sm.mk, Zpz_sc00942.1.g00020.1.am.mk, Zpz_sc00700.1.g00290.1.am.mk, Zpz_sc00466.1.g00060.1.sm.mkhc, Zpz_sc04248.1.g00030.1.sm.mk, Zpz_sc01894.1.g00120.1.am.mk, Zpz_sc00321.1.g00070.1.sm.mk, Zpz_sc01394.1.g00070.1.sm.mkhc, Zpz_sc00238.1.g00390.1.sm.mkhc, Zpz_sc00277.1.g00390.1.sm.mkhc,
Zpz_sc02788.1.g00050.1.sm.mkhc, Zpz_sc01045.1.g00040.1.am.mk, Zpz_sc00016.1.g01510.1.sm.mk, Zpz_sc00438.1.g00150.1.sm.mkhc, Zpz_sc01855.1.g00080.1.am.mk, Zpz_sc00943.1.g00140.1.am.mkhc, Zpz_sc00549.1.g00070.1.sm.mkhc, Zpz_sc02542.1.g00050.1.am.mk, Zpz_sc02930.1.g00040.1.am.mk, Zpz_sc02888.1.g00030.1.sm.mkhc, Zpz_sc02508.1.g00060.1.sm.mk, Zpz_sc00520.1.g00200.1.sm.mk, Zpz_sc00149.1.g00440.1.sm.mk, Zpz_sc00030.1.g00370.1.sm.mk, Zpz_sc00764.1.g00120.1.am.mk, Zpz_sc00145.1.g00360.1.am.mk, Zpz_sc00277.1.g00200.1.am.mk, Zpz_sc00010.1.g00460.1.sm.mkhc, Zpz_sc00268.1.g00170.1.am.mk, Zpz_sc03090.1.g00040.1.sm.mk, Zpz_sc00341.1.g00130.1.sm.mkhc, Zpz_sc00030.1.g00360.1.sm.mkhc, Zpz_sc00671.1.g00170.1.sm.mk, Zpz_sc01060.1.g00050.1.sm.mk, Zpz_sc00060.1.g00510.1.sm.mk,
Zpz_sc01527.1.g00110.1.sm.mkhc, Zpz_sc00037.1.g00340.1.sm.mkhc, Zpz_sc00092.1.g00260.1.sm.mkhc, Zpz_sc02066.1.g00020.1.am.mk, Zpz_sc00074.1.g00610.1.sm.mk, Zpz_sc00127.1.g00240.1.sm.mk, Zpz_sc02300.1.g00080.1.sm.mkhc, Zpz_sc00813.1.g00050.1.am.mk, Zpz_sc00395.1.g00030.1.am.mk, Zpz_sc01903.1.g00040.1.am.mk, Zpz_sc01476.1.g00070.1.sm.mkhc, Zpz_sc00291.1.g00190.1.am.mk, Zpz_sc09177.1.g00010.1.am.mk, Zpz_sc00067.1.g00240.1.sm.mk, Zpz_sc00465.1.g00140.1.sm.mkhc, Zpz_sc03366.1.g00050.1.sm.mk, Zpz_sc00255.1.g00150.1.sm.mkhc, Zpz_sc03945.1.g00030.1.sm.mk, Zpz_sc03283.1.g00020.1.sm.mkhc, Zpz_sc04110.1.g00030.1.am.mkhc, Zpz_sc00339.1.g00310.1.am.mk, Zpz_sc01635.1.g00030.1.sm.mk, Zpz_sc00434.1.g00080.1.sm.mkhc, Zpz_sc00008.1.g00860.1.sm.mk, Zpz_sc05754.1.g00010.1.sm.mkhc,
Zpz_sc01043.1.g00030.1.am.mk, Zpz_sc03243.1.g00030.1.am.mkhc, Zpz_sc00957.1.g00170.1.sm.mk, Zpz_sc00164.1.g00240.1.am.mkhc, Zpz_sc01078.1.g00320.1.am.mk, Zpz_sc02317.1.g00010.1.sm.mkhc, Zpz_sc01258.1.g00120.1.sm.mkhc, Zpz_sc02032.1.g00010.1.am.mk, Zpz_sc01310.1.g00130.1.am.mk, Zpz_sc00150.1.g00400.1.sm.mk, Zpz_sc01112.1.g00270.1.am.mk, Zpz_sc00484.1.g00100.1.sm.mkhc, Zpz_sc00284.1.g00050.1.sm.mk, Zpz_sc00238.1.g00150.1.am.mk, Zpz_sc01074.1.g00040.1.sm.mk, Zpz_sc01049.1.g00010.1.sm.mk, Zpz_sc01770.1.g00050.1.sm.mk, Zpz_sc00315.1.g00390.1.sm.mkhc, Zpz_sc00981.1.g00030.1.sm.mkhc, Zpz_sc01433.1.g00100.1.am.mk, Zpz_sc00179.1.g00090.1.am.mk, Zpz_sc00292.1.g00350.1.sm.mk, Zpz_sc00089.1.g00030.1.am.mk, Zpz_sc00345.1.g00130.1.sm.mkhc, Zpz_sc00035.1.g00450.1.sm.mk,
Zpz_sc00592.1.g00160.1.es.mkhc, Zpz_sc01698.1.g00090.1.sm.mk, Zpz_sc02771.1.g00050.1.am.mkhc, Zpz_sc00032.1.g00830.1.am.mk, Zpz_sc01930.1.g00170.1.sm.mk, Zpz_sc00300.1.g00020.1.sm.mkhc, Zpz_sc00338.1.g00360.1.sm.mk, Zpz_sc03384.1.g00010.1.am.mk, Zpz_sc00138.1.g00100.1.sm.mkhc, Zpz_sc00420.1.g00250.1.am.mk, Zpz_sc02187.1.g00010.1.am.mk, Zpz_sc01472.1.g00010.1.sm.mk, Zpz_sc00021.1.g00280.1.sm.mk, Zpz_sc00423.1.g00140.1.am.mk, Zpz_sc00124.1.g00360.1.sm.mkhc, Zpz_sc01108.1.g00060.1.am.mk, Zpz_sc03474.1.g00010.1.am.mk, Zpz_sc00027.1.g00450.1.sm.mkhc, Zpz_sc00854.1.g00150.1.am.mk, Zpz_sc01064.1.g00240.1.sm.mk, Zpz_sc00074.1.g00210.1.am.mk, Zpz_sc00065.1.g00060.1.sm.mk, Zpz_sc03162.1.g00030.1.sm.mkhc, Zpz_sc03867.1.g00050.1.sm.mk, Zpz_sc02776.1.g00020.1.am.mk,
Zpz_sc02258.1.g00010.1.am.mk, Zpz_sc00966.1.g00140.1.am.mkhc, Zpz_sc00175.1.g00170.1.am.mk, Zpz_sc00158.1.g00350.1.sm.mk, Zpz_sc02617.1.g00070.1.sm.mk, Zpz_sc01668.1.g00010.1.am.mk, Zpz_sc00817.1.g00200.1.sm.mkhc, Zpz_sc00822.1.g00110.1.am.mkhc, Zpz_sc01790.1.g00060.1.am.mk, Zpz_sc00142.1.g00280.1.sm.mkhc, Zpz_sc02270.1.g00030.1.sm.mk, Zpz_sc01007.1.g00050.1.sm.mkhc, Zpz_sc04897.1.g00030.1.am.mk, Zpz_sc00026.1.g00780.1.am.mkhc, Zpz_sc01107.1.g00200.1.am.mk, Zpz_sc01614.1.g00130.1.am.mk, Zpz_sc00316.1.g00090.1.am.mk, Zpz_sc00029.1.g00400.1.sm.mkhc, Zpz_sc00013.1.g00390.1.sm.mkhc, Zpz_sc00588.1.g00140.1.am.mk, Zpz_sc02754.1.g00040.1.am.mk, Zpz_sc00292.1.g00230.1.sm.mk, Zpz_sc00192.1.g00230.1.sm.mk, Zpz_sc00403.1.g00220.1.sm.mkhc, Zpz_sc01393.1.g00020.1.am.mk,
Zpz_sc03509.1.g00020.1.am.mk, Zpz_sc01579.1.g00120.1.am.mk, Zpz_sc01945.1.g00010.1.am.mk, Zpz_sc00279.1.g00020.1.sm.mk, Zpz_sc01719.1.g00180.1.sm.mk, Zpz_sc04437.1.g00010.1.am.mk, Zpz_sc00003.1.g01680.1.sm.mkhc, Zpz_sc00070.1.g00240.1.sm.mk, Zpz_sc00221.1.g00070.1.am.mk, Zpz_sc00166.1.g00410.1.am.mk, Zpz_sc00653.1.g00020.1.sm.mkhc, Zpz_sc00461.1.g00340.1.sm.mk, Zpz_sc01064.1.g00140.1.am.mk, Zpz_sc00221.1.g00050.1.sm.mk, Zpz_sc02497.1.g00050.1.sm.mk, Zpz_sc00067.1.g00270.1.sm.mk, Zpz_sc00516.1.g00100.1.sm.mkhc, Zpz_sc01979.1.g00020.1.am.mk, Zpz_sc00039.1.g00710.1.am.mk, Zpz_sc01746.1.g00120.1.sm.mk, Zpz_sc00524.1.g00140.1.am.mkhc, Zpz_sc00461.1.g00320.1.sm.mkhc, Zpz_sc04068.1.g00030.1.sm.mk, Zpz_sc00339.1.g00220.1.sm.mkhc, Zpz_sc01136.1.g00010.1.sm.mkhc,
Zpz_sc04650.1.g00030.1.am.mk, Zpz_sc00934.1.g00140.1.sm.mkhc, Zpz_sc02098.1.g00020.1.sm.mkhc, Zpz_sc00499.1.g00120.1.sm.mk, Zpz_sc01144.1.g00070.1.es.mkhc, Zpz_sc02426.1.g00070.1.am.mk, Zpz_sc02955.1.g00100.1.am.mk, Zpz_sc00645.1.g00040.1.sm.mk, Zpz_sc00018.1.g00280.1.sm.mk, Zpz_sc00119.1.g00330.1.am.mk, Zpz_sc00155.1.g00560.1.sm.mk, Zpz_sc02937.1.g00050.1.sm.mk, Zpz_sc03994.1.g00020.1.am.mk, Zpz_sc04610.1.g00050.1.am.mk, Zpz_sc00105.1.g00350.1.sm.mk, Zpz_sc00426.1.g00330.1.sm.mk, Zpz_sc02882.1.g00020.1.am.mk, Zpz_sc00444.1.g00260.1.sm.mkhc, Zpz_sc07854.1.g00010.1.sm.mk, Zpz_sc00857.1.g00170.1.am.mk, Zpz_sc00092.1.g00060.1.sm.mkhc, Zpz_sc00181.1.g00290.1.am.mk, Zpz_sc00037.1.g00270.1.sm.mk, Zpz_sc00951.1.g00040.1.sm.mk, Zpz_sc00422.1.g00380.1.sm.mk,
Zpz_sc00223.1.g00050.1.sm.mk, Zpz_sc00809.1.g00170.1.sm.mk, Zpz_sc01722.1.g00090.1.am.mk, Zpz_sc01674.1.g00050.1.am.mk, Zpz_sc00515.1.g00120.1.sm.mkhc, Zpz_sc01635.1.g00050.1.sm.mk, Zpz_sc00246.1.g00180.1.sm.mkhc, Zpz_sc00069.1.g00490.1.sm.mkhc, Zpz_sc00723.1.g00080.1.sm.mk, Zpz_sc00177.1.g00150.1.sm.mkhc, Zpz_sc00024.1.g00210.1.am.mk, Zpz_sc00471.1.g00360.1.am.mk, Zpz_sc00577.1.g00050.1.sm.mk, Zpz_sc00806.1.g00080.1.sm.mk, Zpz_sc00888.1.g00150.1.sm.mkhc, Zpz_sc00654.1.g00140.1.sm.mk, Zpz_sc00854.1.g00220.1.am.mk, Zpz_sc02048.1.g00100.1.sm.mkhc, Zpz_sc10177.1.g00010.1.am.mk, Zpz_sc02182.1.g00090.1.sm.mkhc, Zpz_sc00931.1.g00180.1.am.mk, Zpz_sc00389.1.g00110.1.am.mkhc, Zpz_sc01185.1.g00080.1.am.mk, Zpz_sc05302.1.g00030.1.am.mk, Zpz_sc01205.1.g00070.1.sm.mk,
Zpz_sc02480.1.g00090.1.am.mk, Zpz_sc05584.1.g00030.1.am.mk, Zpz_sc00434.1.g00070.1.am.mkhc, Zpz_sc01897.1.g00020.1.am.mk, Zpz_sc00496.1.g00250.1.sm.mkhc, Zpz_sc02166.1.g00060.1.sm.mk, Zpz_sc01783.1.g00070.1.sm.mk, Zpz_sc00183.1.g00220.1.sm.mkhc, Zpz_sc01354.1.g00030.1.am.mk, Zpz_sc01305.1.g00180.1.am.mk, Zpz_sc00586.1.g00090.1.am.mk, Zpz_sc00424.1.g00140.1.am.mk, Zpz_sc00371.1.g00020.1.am.mk, Zpz_sc01196.1.g00180.1.am.mk, Zpz_sc00642.1.g00070.1.am.mk, Zpz_sc01283.1.g00020.1.sm.mkhc, Zpz_sc00298.1.g00280.1.am.mkhc, Zpz_sc04302.1.g00060.1.am.mk, Zpz_sc00003.1.g00070.1.am.mk, Zpz_sc00947.1.g00060.1.sm.mkhc, Zpz_sc01457.1.g00070.1.am.mk, Zpz_sc00026.1.g00160.1.am.mk, Zpz_sc01846.1.g00060.1.sm.mkhc, Zpz_sc00403.1.g00080.1.sm.mkhc, Zpz_sc02395.1.g00010.1.am.mk,
Zpz_sc01211.1.g00280.1.es.mkhc, Zpz_sc00550.1.g00160.1.sm.mk, Zpz_sc00967.1.g00020.1.am.mk, Zpz_sc00020.1.g00140.1.sm.mkhc, Zpz_sc00065.1.g00230.1.am.mk, Zpz_sc03988.1.g00030.1.am.mk, Zpz_sc02972.1.g00030.1.am.mk, Zpz_sc01171.1.g00050.1.sm.mkhc, Zpz_sc01308.1.g00020.1.sm.mkhc, Zpz_sc02137.1.g00110.1.am.mk, Zpz_sc02197.1.g00010.1.am.mk, Zpz_sc01509.1.g00160.1.sm.mk, Zpz_sc00130.1.g00450.1.sm.mkhc, Zpz_sc00872.1.g00010.1.am.mk, Zpz_sc01691.1.g00120.1.sm.mk, Zpz_sc00435.1.g00400.1.sm.mkhc, Zpz_sc01038.1.g00150.1.sm.mk, Zpz_sc01901.1.g00110.1.sm.mkhc, Zpz_sc00986.1.g00170.1.am.mk, Zpz_sc02734.1.g00070.1.am.mk, Zpz_sc00429.1.g00030.1.am.mk, Zpz_sc02331.1.g00070.1.sm.mkhc, Zpz_sc02998.1.g00040.1.am.mk, Zpz_sc00389.1.g00410.1.sm.mk, Zpz_sc00437.1.g00120.1.sm.mk,
Zpz_sc03787.1.g00010.1.sm.mkhc, Zpz_sc02524.1.g00120.1.sm.mkhc, Zpz_sc00951.1.g00050.1.sm.mkhc, Zpz_sc00390.1.g00220.1.am.mk, Zpz_sc00996.1.g00130.1.sm.mk, Zpz_sc04147.1.g00060.1.sm.mkhc, Zpz_sc01240.1.g00150.1.am.mk, Zpz_sc00907.1.g00210.1.am.mkhc, Zpz_sc02510.1.g00060.1.am.mk, Zpz_sc04189.1.g00050.1.sm.mkhc, Zpz_sc03242.1.g00010.1.am.mk, Zpz_sc11204.1.g00010.1.am.mk, Zpz_sc04355.1.g00050.1.sm.mk, Zpz_sc01489.1.g00010.1.am.mkhc, Zpz_sc00544.1.g00070.1.am.mk, Zpz_sc00921.1.g00040.1.sm.mk, Zpz_sc01474.1.g00040.1.sm.mkhc, Zpz_sc01154.1.g00120.1.am.mk, Zpz_sc00257.1.g00030.1.sm.mk, Zpz_sc00414.1.g00360.1.sm.mkhc, Zpz_sc00896.1.g00030.1.am.mk, Zpz_sc00907.1.g00270.1.sm.mk, Zpz_sc02593.1.g00070.1.am.mk, Zpz_sc02584.1.g00070.1.sm.mkhc, Zpz_sc00854.1.g00270.1.sm.mkhc,
Zpz_sc00269.1.g00320.1.am.mk, Zpz_sc00166.1.g00250.1.sm.mk, Zpz_sc00050.1.g00410.1.sm.mkhc, Zpz_sc00141.1.g00490.1.am.mk, Zpz_sc03174.1.g00050.1.sm.mk, Zpz_sc00001.1.g02920.1.sm.mk, Zpz_sc07497.1.g00010.1.am.mk, Zpz_sc01012.1.g00060.1.am.mk, Zpz_sc00004.1.g00400.1.sm.mkhc, Zpz_sc02064.1.g00020.1.am.mk, Zpz_sc00017.1.g00090.1.am.mk, Zpz_sc01189.1.g00070.1.sm.mk, Zpz_sc02772.1.g00050.1.am.mkhc, Zpz_sc00540.1.g00110.1.sm.mk, Zpz_sc00244.1.g00220.1.am.mk, Zpz_sc00413.1.g00120.1.sm.mk, Zpz_sc00823.1.g00200.1.sm.mk, Zpz_sc00185.1.g00010.1.am.mk, Zpz_sc00859.1.g00070.1.sm.mk, Zpz_sc00521.1.g00400.1.sm.mk, Zpz_sc00233.1.g00220.1.am.mkhc, Zpz_sc02181.1.g00100.1.sm.mkhc, Zpz_sc02404.1.g00030.1.sm.mk, Zpz_sc05843.1.g00020.1.sm.mk, Zpz_sc00553.1.g00300.1.sm.mkhc,
Zpz_sc01287.1.g00090.1.am.mk, Zpz_sc00003.1.g00770.1.am.mk, Zpz_sc04168.1.g00010.1.sm.mkhc, Zpz_sc05516.1.g00020.1.sm.mk, Zpz_sc00033.1.g00420.1.sm.mk, Zpz_sc00001.1.g00780.1.sm.mk, Zpz_sc00756.1.g00170.1.am.mk, Zpz_sc00565.1.g00290.1.sm.mk, Zpz_sc03401.1.g00030.1.am.mk, Zpz_sc00035.1.g00410.1.am.mkhc, Zpz_sc01937.1.g00140.1.sm.mkhc, Zpz_sc00172.1.g00150.1.sm.mkhc, Zpz_sc01707.1.g00060.1.am.mkhc, Zpz_sc00533.1.g00080.1.am.mkhc, Zpz_sc04059.1.g00100.1.sm.mk, Zpz_sc00937.1.g00170.1.sm.mk, Zpz_sc03118.1.g00080.1.es.mkhc, Zpz_sc00005.1.g00340.1.sm.mk, Zpz_sc01560.1.g00090.1.sm.mk, Zpz_sc00291.1.g00220.1.sm.mk, Zpz_sc00016.1.g00290.1.sm.mkhc, Zpz_sc00481.1.g00240.1.am.mk, Zpz_sc01749.1.g00010.1.am.mk, Zpz_sc01882.1.g00110.1.sm.mkhc, Zpz_sc02294.1.g00020.1.am.mk,
Zpz_sc02190.1.g00100.1.sm.mk, Zpz_sc00281.1.g00120.1.sm.mk, Zpz_sc05238.1.g00020.1.sm.mk, Zpz_sc00362.1.g00270.1.am.mkhc, Zpz_sc02571.1.g00020.1.sm.mk, Zpz_sc00362.1.g00140.1.am.mkhc, Zpz_sc00403.1.g00100.1.sm.mk, Zpz_sc01392.1.g00050.1.am.mk, Zpz_sc00621.1.g00250.1.sm.mk, Zpz_sc02219.1.g00030.1.sm.mkhc, Zpz_sc00097.1.g00790.1.am.mk, Zpz_sc03099.1.g00030.1.am.mk, Zpz_sc02927.1.g00110.1.am.mk, Zpz_sc00059.1.g00160.1.es.mkhc, Zpz_sc01612.1.g00080.1.am.mk, Zpz_sc01086.1.g00100.1.sm.mkhc, Zpz_sc01258.1.g00170.1.sm.mkhc, Zpz_sc03132.1.g00040.1.sm.mkhc, Zpz_sc00058.1.g00860.1.am.mk, Zpz_sc04412.1.g00010.1.sm.mkhc, Zpz_sc00090.1.g00620.1.am.mk, Zpz_sc04386.1.g00060.1.am.mk, Zpz_sc01569.1.g00010.1.am.mk, Zpz_sc04074.1.g00050.1.am.mk, Zpz_sc01696.1.g00200.1.sm.mkhc,
Zpz_sc03211.1.g00030.1.am.mk, Zpz_sc03703.1.g00050.1.sm.mkhc, Zpz_sc00849.1.g00020.1.sm.mkhc, Zpz_sc00648.1.g00090.1.am.mk, Zpz_sc01318.1.g00130.1.sm.mk, Zpz_sc00366.1.g00330.1.sm.mkhc, Zpz_sc03618.1.g00010.1.am.mk, Zpz_sc01909.1.g00010.1.am.mk, Zpz_sc00015.1.g00770.1.am.mk, Zpz_sc00294.1.g00130.1.sm.mk, Zpz_sc00263.1.g00050.1.am.mk, Zpz_sc03872.1.g00030.1.sm.mk, Zpz_sc03024.1.g00030.1.sm.mk, Zpz_sc00620.1.g00270.1.am.mk, Zpz_sc03615.1.g00050.1.sm.mkhc, Zpz_sc00824.1.g00020.1.am.mk, Zpz_sc00833.1.g00060.1.am.mk, Zpz_sc07128.1.g00010.1.am.mk, Zpz_sc02135.1.g00020.1.sm.mk, Zpz_sc00029.1.g00870.1.am.mk, Zpz_sc00611.1.g00020.1.am.mk, Zpz_sc00316.1.g00450.1.sm.mkhc, Zpz_sc02242.1.g00020.1.sm.mkhc, Zpz_sc00281.1.g00240.1.am.mk, Zpz_sc03073.1.g00080.1.am.mk,
Zpz_sc03112.1.g00010.1.am.mk, Zpz_sc00745.1.g00260.1.am.mkhc, Zpz_sc01702.1.g00060.1.am.mk, Zpz_sc00007.1.g00480.1.sm.mkhc, Zpz_sc01776.1.g00060.1.sm.mkhc, Zpz_sc01828.1.g00080.1.am.mk, Zpz_sc00702.1.g00060.1.am.mk, Zpz_sc00435.1.g00250.1.sm.mk, Zpz_sc00586.1.g00170.1.am.mkhc, Zpz_sc04278.1.g00020.1.sm.mk, Zpz_sc00172.1.g00030.1.sm.mkhc, Zpz_sc01602.1.g00010.1.sm.mk, Zpz_sc02725.1.g00070.1.sm.mkhc, Zpz_sc00210.1.g00210.1.sm.mkhc, Zpz_sc00440.1.g00080.1.am.mk, Zpz_sc00557.1.g00040.1.sm.mk, Zpz_sc00272.1.g00120.1.sm.mk, Zpz_sc00036.1.g01060.1.am.mkhc, Zpz_sc05929.1.g00010.1.am.mk, Zpz_sc00063.1.g00300.1.am.mk, Zpz_sc00410.1.g00100.1.sm.mk, Zpz_sc01257.1.g00170.1.sm.mkhc, Zpz_sc01189.1.g00220.1.am.mk, Zpz_sc04521.1.g00020.1.am.mk, Zpz_sc03135.1.g00060.1.am.mkhc,
Zpz_sc00121.1.g00430.1.sm.mkhc, Zpz_sc00361.1.g00080.1.sm.mkhc, Zpz_sc02268.1.g00040.1.am.mk, Zpz_sc00080.1.g00130.1.am.mkhc, Zpz_sc00250.1.g00120.1.am.mk, Zpz_sc00695.1.g00260.1.am.mk, Zpz_sc03488.1.g00020.1.sm.mk, Zpz_sc00165.1.g00440.1.am.mk, Zpz_sc00532.1.g00280.1.sm.mkhc, Zpz_sc02389.1.g00060.1.sm.mkhc, Zpz_sc00011.1.g00110.1.am.mkhc, Zpz_sc01720.1.g00020.1.am.mkhc, Zpz_sc00597.1.g00050.1.am.mk, Zpz_sc01923.1.g00060.1.am.mk, Zpz_sc00322.1.g00070.1.sm.mk, Zpz_sc00050.1.g00850.1.sm.mk, Zpz_sc00443.1.g00330.1.am.mk, Zpz_sc00074.1.g00560.1.sm.mk, Zpz_sc06031.1.g00020.1.am.mk, Zpz_sc00119.1.g00300.1.sm.mkhc, Zpz_sc00617.1.g00030.1.am.mk, Zpz_sc00041.1.g00160.1.sm.mkhc, Zpz_sc01517.1.g00040.1.sm.mk, Zpz_sc02024.1.g00030.1.am.mk, Zpz_sc01296.1.g00260.1.sm.mkhc,
Zpz_sc01711.1.g00010.1.sm.mkhc, Zpz_sc04311.1.g00080.1.sm.mkhc, Zpz_sc06412.1.g00010.1.sm.mkhc, Zpz_sc00026.1.g00500.1.am.mkhc, Zpz_sc00133.1.g00020.1.am.mk, Zpz_sc01684.1.g00060.1.am.mk, Zpz_sc00020.1.g00720.1.sm.mkhc, Zpz_sc01495.1.g00020.1.am.mk, Zpz_sc02772.1.g00030.1.sm.mkhc, Zpz_sc00466.1.g00400.1.sm.mkhc, Zpz_sc02801.1.g00050.1.sm.mkhc, Zpz_sc00385.1.g00470.1.am.mk, Zpz_sc00094.1.g00270.1.am.mk, Zpz_sc00002.1.g00780.1.sm.mkhc, Zpz_sc01605.1.g00010.1.am.mk, Zpz_sc00319.1.g00070.1.am.mk, Zpz_sc02206.1.g00020.1.sm.mk, Zpz_sc01202.1.g00230.1.am.mkhc, Zpz_sc00025.1.g00470.1.am.mk, Zpz_sc03711.1.g00020.1.sm.mk, Zpz_sc00812.1.g00020.1.am.mk, Zpz_sc00218.1.g00060.1.am.mk, Zpz_sc01382.1.g00010.1.am.mk, Zpz_sc02191.1.g00070.1.sm.mkhc, Zpz_sc04150.1.g00020.1.am.mkhc,
Zpz_sc00219.1.g00150.1.sm.mkhc, Zpz_sc00969.1.g00030.1.am.mk, Zpz_sc03062.1.g00040.1.sm.mkhc, Zpz_sc00634.1.g00120.1.sm.mkhc, Zpz_sc02211.1.g00020.1.am.mk, Zpz_sc03644.1.g00060.1.am.mk, Zpz_sc01352.1.g00090.1.sm.mk, Zpz_sc02102.1.g00140.1.am.mk, Zpz_sc02826.1.g00070.1.sm.mk, Zpz_sc00261.1.g00330.1.sm.mk, Zpz_sc03711.1.g00070.1.sm.mkhc, Zpz_sc04161.1.g00020.1.sm.mkhc, Zpz_sc00644.1.g00220.1.sm.mkhc, Zpz_sc04438.1.g00020.1.sm.mk, Zpz_sc02118.1.g00180.1.am.mk, Zpz_sc01053.1.g00010.1.am.mk, Zpz_sc00079.1.g00210.1.sm.mk, Zpz_sc00330.1.g00180.1.sm.mk, Zpz_sc00567.1.g00140.1.sm.mkhc, Zpz_sc01386.1.g00050.1.am.mk, Zpz_sc03731.1.g00040.1.am.mk, Zpz_sc00055.1.g00750.1.am.mk, Zpz_sc00774.1.g00260.1.sm.mkhc, Zpz_sc01360.1.g00090.1.am.mkhc, Zpz_sc03998.1.g00020.1.am.mk,
Zpz_sc01042.1.g00260.1.sm.mk, Zpz_sc00001.1.g03210.1.sm.mkhc, Zpz_sc00086.1.g00320.1.sm.mk, Zpz_sc02122.1.g00080.1.sm.mk, Zpz_sc00261.1.g00390.1.sm.mkhc, Zpz_sc04163.1.g00050.1.sm.mkhc, Zpz_sc02312.1.g00040.1.sm.mkhc, Zpz_sc01121.1.g00190.1.am.mk, Zpz_sc00709.1.g00060.1.sm.mk, Zpz_sc00032.1.g00540.1.sm.mk, Zpz_sc02404.1.g00020.1.am.mk, Zpz_sc00525.1.g00080.1.am.mk, Zpz_sc00804.1.g00310.1.sm.mkhc, Zpz_sc00276.1.g00140.1.am.mk, Zpz_sc00940.1.g00240.1.sm.mkhc, Zpz_sc05161.1.g00010.1.am.mk, Zpz_sc00841.1.g00220.1.sm.mk, Zpz_sc00738.1.g00060.1.sm.mkhc, Zpz_sc01879.1.g00010.1.am.mk, Zpz_sc00011.1.g00410.1.am.mk, Zpz_sc02339.1.g00020.1.am.mk, Zpz_sc00250.1.g00030.1.sm.mk, Zpz_sc01329.1.g00130.1.sm.mk, Zpz_sc00596.1.g00060.1.am.mk, Zpz_sc02155.1.g00160.1.sm.mk,
Zpz_sc00530.1.g00270.1.am.mkhc, Zpz_sc00717.1.g00060.1.sm.mkhc, Zpz_sc01025.1.g00150.1.sm.mk, Zpz_sc02973.1.g00060.1.am.mk, Zpz_sc04301.1.g00040.1.sm.mk, Zpz_sc00010.1.g00020.1.am.mkhc, Zpz_sc03003.1.g00030.1.am.mkhc, Zpz_sc05552.1.g00010.1.am.mk, Zpz_sc00400.1.g00080.1.sm.mkhc, Zpz_sc02777.1.g00030.1.am.mk, Zpz_sc00439.1.g00190.1.am.mk, Zpz_sc00001.1.g00770.1.sm.mk, Zpz_sc00188.1.g00580.1.sm.mkhc, Zpz_sc00527.1.g00390.1.am.mk, Zpz_sc00117.1.g00610.1.sm.mk, Zpz_sc07674.1.g00010.1.am.mk, Zpz_sc00206.1.g00150.1.sm.mk, Zpz_sc00127.1.g00050.1.sm.mkhc, Zpz_sc01536.1.g00140.1.sm.mk, Zpz_sc00001.1.g01020.1.sm.mkhc, Zpz_sc01527.1.g00160.1.sm.mkhc, Zpz_sc02038.1.g00010.1.am.mk, Zpz_sc02614.1.g00030.1.am.mkhc, Zpz_sc00491.1.g00350.1.sm.mk, Zpz_sc00816.1.g00010.1.am.mk,
Zpz_sc00315.1.g00460.1.sm.mkhc, Zpz_sc00660.1.g00300.1.sm.mk, Zpz_sc00979.1.g00080.1.sm.mk, Zpz_sc05904.1.g00020.1.sm.mk, Zpz_sc00058.1.g00850.1.sm.mk, Zpz_sc00382.1.g00380.1.sm.mkhc, Zpz_sc01869.1.g00050.1.sm.mk, Zpz_sc00029.1.g00460.1.sm.mk, Zpz_sc00509.1.g00140.1.am.mk, Zpz_sc00515.1.g00090.1.am.mk, Zpz_sc00419.1.g00050.1.sm.mkhc, Zpz_sc00020.1.g00960.1.sm.mk, Zpz_sc02688.1.g00030.1.sm.mk, Zpz_sc00606.1.g00140.1.sm.mkhc, Zpz_sc00001.1.g01060.1.sm.mkhc, Zpz_sc00717.1.g00300.1.sm.mk, Zpz_sc03653.1.g00040.1.sm.mk, Zpz_sc01178.1.g00080.1.am.mk, Zpz_sc01685.1.g00080.1.sm.mkhc, Zpz_sc00635.1.g00220.1.am.mkhc, Zpz_sc00043.1.g00120.1.am.mk, Zpz_sc00591.1.g00030.1.sm.mk, Zpz_sc00064.1.g00210.1.sm.mk, Zpz_sc01379.1.g00140.1.sm.mkhc, Zpz_sc01256.1.g00060.1.sm.mkhc,
Zpz_sc00530.1.g00260.1.sm.mk, Zpz_sc01559.1.g00090.1.sm.mkhc, Zpz_sc05092.1.g00020.1.sm.mkhc, Zpz_sc01524.1.g00050.1.am.mk, Zpz_sc00095.1.g00730.1.sm.mkhc, Zpz_sc00803.1.g00170.1.am.mk, Zpz_sc00646.1.g00280.1.sm.mk, Zpz_sc02627.1.g00020.1.sm.mkhc, Zpz_sc03467.1.g00060.1.am.mk, Zpz_sc01458.1.g00140.1.am.mkhc, Zpz_sc00633.1.g00240.1.sm.mk, Zpz_sc01584.1.g00130.1.sm.mkhc, Zpz_sc01176.1.g00080.1.es.mkhc, Zpz_sc05356.1.g00010.1.sm.mk, Zpz_sc00244.1.g00410.1.am.mk, Zpz_sc04141.1.g00020.1.sm.mkhc, Zpz_sc01776.1.g00090.1.sm.mk, Zpz_sc00001.1.g01410.1.am.mkhc, Zpz_sc04372.1.g00010.1.am.mk, Zpz_sc07431.1.g00010.1.am.mk, Zpz_sc04554.1.g00020.1.sm.mk, Zpz_sc01852.1.g00070.1.am.mk, Zpz_sc01843.1.g00090.1.am.mk, Zpz_sc01229.1.g00140.1.am.mk, Zpz_sc00858.1.g00010.1.sm.mk,
Zpz_sc00707.1.g00080.1.sm.mk, Zpz_sc00080.1.g00220.1.am.mkhc, Zpz_sc03278.1.g00090.1.sm.mkhc, Zpz_sc00113.1.g00710.1.am.mk, Zpz_sc00409.1.g00130.1.sm.mk, Zpz_sc00251.1.g00170.1.sm.mkhc, Zpz_sc00165.1.g00250.1.sm.mkhc, Zpz_sc00433.1.g00170.1.am.mk, Zpz_sc01335.1.g00050.1.am.mk, Zpz_sc00964.1.g00290.1.sm.mkhc, Zpz_sc01269.1.g00110.1.am.mk, Zpz_sc00475.1.g00030.1.sm.mk, Zpz_sc00108.1.g00280.1.es.mkhc, Zpz_sc01128.1.g00240.1.am.mk, Zpz_sc00396.1.g00100.1.am.mk, Zpz_sc00004.1.g00660.1.sm.mk, Zpz_sc00569.1.g00170.1.am.mk, Zpz_sc00671.1.g00210.1.sm.mkhc, Zpz_sc00104.1.g00240.1.am.mk, Zpz_sc03478.1.g00030.1.sm.mkhc, Zpz_sc02580.1.g00080.1.sm.mkhc, Zpz_sc01318.1.g00120.1.sm.mk, Zpz_sc01610.1.g00140.1.am.mkhc, Zpz_sc01045.1.g00310.1.sm.mkhc, Zpz_sc03211.1.g00060.1.sm.mkhc,
Zpz_sc03013.1.g00050.1.am.mk, Zpz_sc02073.1.g00060.1.sm.mkhc, Zpz_sc05581.1.g00010.1.am.mk, Zpz_sc01921.1.g00090.1.sm.mkhc, Zpz_sc03525.1.g00060.1.sm.mkhc, Zpz_sc00481.1.g00250.1.sm.mk, Zpz_sc01843.1.g00080.1.am.mk, Zpz_sc00062.1.g00070.1.sm.mkhc, Zpz_sc01671.1.g00100.1.sm.mkhc, Zpz_sc02613.1.g00060.1.sm.mkhc, Zpz_sc00623.1.g00150.1.am.mk, Zpz_sc00258.1.g00010.1.am.mk, Zpz_sc00121.1.g00250.1.sm.mkhc, Zpz_sc02390.1.g00010.1.am.mk, Zpz_sc03894.1.g00010.1.sm.mk, Zpz_sc00168.1.g00300.1.sm.mkhc, Zpz_sc01130.1.g00040.1.sm.mk, Zpz_sc00475.1.g00190.1.am.mk, Zpz_sc01808.1.g00140.1.am.mkhc, Zpz_sc00143.1.g00520.1.sm.mkhc, Zpz_sc01569.1.g00030.1.am.mk, Zpz_sc00595.1.g00090.1.sm.mkhc, Zpz_sc01492.1.g00100.1.am.mk, Zpz_sc02889.1.g00050.1.am.mk, Zpz_sc04633.1.g00040.1.am.mk
